Organism: Sinosuthora webbiana. Proteins placed by automatic annotation (unreviewed entries).

Sub-pathway: AMP from 3',5'-cyclic AMP
Step 1 of 1: 3',5'-cyclic-AMP phosphodiesterase (EC 3.1.4.53). Genes: Pde8b (SINWEB_R13000, A0A7K4UCW3)
  3',5'-cyclic AMP + H2O = AMP + H(+) [RHEA:25277]

Pathway: 3',5'-cyclic AMP degradation (purine metabolism) in Sinosuthora webbiana.
